Organism: Aquilegia oxysepala
Source: MapMan bin assignment (PLAZA 5.0)

Genes assigned to this bin (1):
- Aqoxy1G00374

MapMan bin: RNA processing > pre-mRNA splicing > U6-associated LSm accessory ribonucleoprotein complex > component LSm5
Identifier: 16.2.3.5
Parent bin: RNA processing > pre-mRNA splicing > U6-associated LSm accessory ribonucleoprotein complex
